# Bacterial secretion system - Desulfitobacterium metallireducens
KEGG pathway dmt03070
Organism: Desulfitobacterium metallireducens (Prokaryotes > Bacteria > Clostridia > Desulfitobacterium)
Projected from a reference pathway through KEGG orthologs, so not all of it need apply to this organism.
Class: Environmental Information Processing > Membrane transport

Genes
DESME_10530: N-terminal cleavage protein [K02456]
DESME_10565: N-terminal cleavage protein [K02456]
DESME_10855: preprotein translocase subunit SecD [K03072]
DESME_10850: preprotein translocase subunit SecF [K03074]
DESME_01380: preprotein translocase subunit SecE [K03073]
DESME_15155: preprotein translocase subunit SecG [K03075]
secY (DESME_01550): preprotein translocase subunit SecY [K03076]
DESME_10870: preprotein translocase subunit YajC [K03210]
DESME_15895: membrane protein [K03217]
DESME_15305: preprotein translocase subunit SecA [K03070; EC 7.4.2.8]
DESME_11750: cell division protein FtsY [K03110]
DESME_11580: signal recognition particle protein Srp54 [K03106; EC 3.6.5.4]
DESME_09230: preprotein translocase TatA [K03116]
DESME_09315: hypothetical protein [K03117]
DESME_09320: preprotein translocase subunit TatC [K03118]
